Organism: Vaccinium macrocarpon
Source: MapMan bin assignment (PLAZA 5.0)

Genes assigned to this bin (1):
- vmacro20507

MapMan bin: RNA processing > organelle machinery > ribonuclease activities > endoribonuclease (RNase E)
Identifier: 16.11.1.3
Parent bin: RNA processing > organelle machinery > ribonuclease activities
